Organism: Miscanthus sinensis
Source: MapMan bin assignment (PLAZA 5.0)

Biosynthesis (37):
Misin01G034100, Misin01G034200, Misin01G193800, Misin01G365000, Misin01G412400, Misin02G020300, Misin02G020500, Misin02G183200, Misin02G341800, Misin02G347600, Misin02G396000, Misin03G030700, Misin03G157900, Misin04G176600, Misin05G121000, Misin05G129500, Misin05G379400, Misin06G112500, Misin06G392100, Misin07G311400, Misin07G481400, Misin08G270400, Misin11G248500, Misin11G248700, Misin11G249300,
Misin12G276200, Misin13G101300, Misin14G011800, Misin14G036300, Misin14G051100, Misin15G046500, Misin15G073100, Misin16G108300, Misin18G017200, Misin19G000400, MisinT431200, MisinT447900

Catabolism (28):
Misin01G222200, Misin04G257800, Misin03G237800, Misin13G142300, Misin13G146700, Misin05G014500, Misin06G004000, MisinT480700, Misin12G129500, Misin01G147000, Misin01G482600, Misin02G477000, MisinT390200, Misin04G134000, Misin11G121000, MisinT004300, Misin16G142800, Misin17G143700, Misin07G277200, MisinT509600, MisinT121600, Misin02G230100, Misin02G229900, Misin13G146600, Misin07G033200,
Misin04G133900, MisinT004400, Misin03G116100

Homeostasis (2):
Misin11G143100, Misin12G148400

MapMan bin: Coenzyme metabolism > chlorophyll metabolism
Identifier: 7.13
Parent bin: Coenzyme metabolism
Child terms with annotated genes: Coenzyme metabolism > chlorophyll metabolism > chlorophyll biosynthesis (37); Coenzyme metabolism > chlorophyll metabolism > chlorophyll catabolism (28); Coenzyme metabolism > chlorophyll metabolism > chlorophyll homeostasis (2)
